Putrescine biosynthesis via agmatine pathway in Levilactobacillus suantsaiihabitans

Class: Amine and polyamine biosynthesis. Proteins placed by automatic annotation (unreviewed entries).

Sub-pathway: putrescine from N-carbamoylputrescine (transferase route)
Step 1 of 1: putrescine carbamoyltransferase (EC 2.1.3.6). Genes: ptcA (EGT51_05475, A0A4Z0J9R7)
  carbamoyl phosphate + putrescine = N-carbamoylputrescine + phosphate + H(+) [RHEA:21936]
